Target: Aak1
Organism: Rattus norvegicus (translated from human by orthology)
Evidence: text mining, prediction, high-throughput screens or automatic expansion of pathway diagrams; not curated as such by hand
Identifier: A0A8I6ALS6

Text-mined or predicted regulation:
1. Cdk2 acts on Aak1 [NetworKIN; PMID 17570479]
2. Gsk3b acts on Aak1 [NetworKIN; PMID 17570479]
3. Mapk1 acts on Aak1 [NetworKIN; PMID 17570479]
4. Mapk8 acts on Aak1 [NetworKIN; PMID 17570479]
5. Prkcb (Protein kinase C beta type) acts on Aak1 [NetworKIN; PMID 17570479]
6. Transcription factors without a cited paper, each regulates transcription of Aak1: A0A0G2JXN7, A0A8I5ZRK7, A6IXY6, A6K4S7, A6KCI3, Arid3a, Atf3, Cdx2, Etv1, Fosl2, Gata1, Hmbox1, Jun, Kmt2a, Maff, Nr1h2, Nr2c2, Six5, Zeb2 [ReMap, DoRothEA confidence D]; A0A8I5ZMQ8, A6IHU9, E2f4, Egr1, Esr1, Ets1, Fos, Foxa1, Foxp1, Gata3, Hnf4a, Mitf, Prdm14, Tfap2c, Tp53 [PAZAR, DoRothEA confidence D]; A6JL60 [HOCOMOCO, JASPAR, ReMap, DoRothEA confidence C]; Gata2 [ENCODE-proximal, PAZAR, DoRothEA confidence D]; Runx1 [HOCOMOCO, ReMap, DoRothEA confidence C]; Spi1 [PAZAR, ReMap, DoRothEA confidence B]